Pathway: Nicotinate and nicotinamide metabolism - Paralichthys olivaceus (Japanese flounder)
KEGG pathway pov00760
Organism: Paralichthys olivaceus (Japanese flounder) (Eukaryotes > Animals > Fishes > other Teleostei)
Genes are placed on KEGG's reference pathway by orthology. The organism may not use every step.
Class: Metabolism > Metabolism of cofactors and vitamins

NAD biosynthesis, aspartate => quinolinate => NAD (module M00115, partly present):
Step 1: L-Aspartate => Iminoaspartate. L-Aspartate + NAD+ <=> Iminoaspartate + NADH + H+ (R07410, EC 1.4.1.21). Catalysed by aspartate dehydrogenase: aspdh (109641468). Alternatively: L-Aspartate + NADP+ <=> Iminoaspartate + NADPH + H+ (R07407, EC 1.4.1.21). Catalysed by aspartate dehydrogenase: aspdh.
Step 2: Iminoaspartate => Quinolinate. Reaction R04292. No gene is listed for this step.
Step 3: Quinolinate => Nicotinate D-ribonucleotide. Nicotinate D-ribonucleotide + Diphosphate + CO2 <=> Quinolinate + 5-Phospho-alpha-D-ribose 1-diphosphate (R03348, EC 2.4.2.19). Catalysed by nicotinate-nucleotide pyrophosphorylase (carboxylating): qprt (109627558).
Step 4: Nicotinate D-ribonucleotide <=> Deamino-NAD+. ATP + Nicotinate D-ribonucleotide <=> Diphosphate + Deamino-NAD+ (R03005, EC 2.7.7.1, 2.7.7.18). Catalysed by nicotinamide mononucleotide adenylyltransferase: nmnat3 (109638618).
Step 5: Deamino-NAD+ => NAD+. ATP + Deamino-NAD+ + L-Glutamine + H2O <=> AMP + Diphosphate + NAD+ + L-Glutamate (R00257, EC 6.3.5.1). Catalysed by NAD+ synthase (glutamine-hydrolysing): nadsyn1 (109624775).

Further reactions:
- Nicotinate D-ribonucleotide <=> Nicotinate. Nicotinate D-ribonucleotide + Diphosphate + ADP + Orthophosphate <=> Nicotinate + 5-Phospho-alpha-D-ribose 1-diphosphate + ATP + H2O + H+ (R01724, EC 6.3.4.21). Catalysed by nicotinate phosphoribosyltransferase: naprt (109645437).
- Nicotinate D-ribonucleotide => Nicotinate D-ribonucleoside. Nicotinate D-ribonucleotide + H2O <=> Nicotinate D-ribonucleoside + Orthophosphate (R03346, EC 3.1.3.5). Catalysed by 5'-nucleotidase: nt5e (109646855).
- Nicotinate D-ribonucleoside <=> Nicotinate. Nicotinate D-ribonucleoside + Orthophosphate <=> Nicotinate + alpha-D-Ribose 1-phosphate + H+ (R02295, EC 2.4.2.1). Catalysed by purine-nucleoside phosphorylase: pnp4a (109635413).
- Deamino-NAD+ => Nicotinate D-ribonucleotide. Deamino-NAD+ + H2O <=> AMP + Nicotinate D-ribonucleotide (R03004, EC 3.6.1.22). Catalysed by NAD+ diphosphatase: nudt13 (109643891), nudt12 (109645756).
- NAD+ => Nicotinamide. NAD+ + H2O <=> Nicotinamide + ADP-ribose (R00102, EC 3.2.2.6). Catalysed by ADP-ribosyl cyclase 1: 109629467, 109629469; NAD(+) hydrolase SARM1: sarm1 (109630267).
- 1-Methylnicotinamide => N1-Methyl-4-pyridone-5-carboxamide. 1-Methylnicotinamide + Oxygen + H2O <=> N1-Methyl-4-pyridone-5-carboxamide + Hydrogen peroxide + H+ (R04085, EC 1.2.3.1). Catalysed by aldehyde oxidase: aox5 (109639006), aox6 (109639051).
- 1-Methylnicotinamide => N1-Methyl-2-pyridone-5-carboxamide. 1-Methylnicotinamide + Oxygen + H2O <=> N1-Methyl-2-pyridone-5-carboxamide + Hydrogen peroxide + H+ (R08408, EC 1.2.3.1). Catalysed by aldehyde oxidase: aox5, aox6.
- NAD+ => Nicotinamide D-ribonucleotide. NAD+ + H2O <=> AMP + Nicotinamide D-ribonucleotide (R00103, EC 3.6.1.22). Catalysed by NAD+ diphosphatase: nudt13, nudt12.
- Nicotinamide D-ribonucleotide <=> NAD+. ATP + Nicotinamide D-ribonucleotide <=> Diphosphate + NAD+ (R00137, EC 2.7.7.1, 2.7.7.18). Catalysed by nicotinamide mononucleotide adenylyltransferase: nmnat3.
- NADP+ => Nicotinamide. NADP+ + Nicotinate <=> Nicotinamide + Nicotinic acid adenine dinucleotide phosphate (R00119, EC 2.4.99.20). Catalysed by ADP-ribosyl cyclase 1: 109629467, 109629469.
- NAD+ => Nicotinamide. NAD+ + Histone N6-acetyl-L-lysine + H2O <=> Nicotinamide + Histone-L-lysine + O-Acetyl-ADP-ribose + H+ (R10633, EC 2.3.1.286). Catalysed by NAD-dependent protein deacetylase sirtuin 1: sirt1 (109634091); NAD-dependent protein deacetylase sirtuin 2: sirt2 (109634618); NAD-dependent protein deacetylase sirtuin 3: 109624168, sirt3 (109646116); NAD-dependent protein deacetylase/lipoamidase sirtuin 4: sirt4 (109643380); NAD-dependent protein deacetylase sirtuin 5: sirt5 (109639223), 109647853; NAD-dependent protein deacetylase sirtuin 6: sirt6 (109637691); NAD-dependent protein deacetylase sirtuin 7: sirt7 (109627220).
- NAD+ => Nicotinamide. NAD+ + Protein N6-acetyl-L-lysine + H2O <=> Nicotinamide + Protein lysine + O-Acetyl-ADP-ribose + H+ (R10634, EC 2.3.1.286). Catalysed by NAD-dependent protein deacetylase sirtuin 1: sirt1; NAD-dependent protein deacetylase sirtuin 2: sirt2; NAD-dependent protein deacetylase sirtuin 3: 109624168, sirt3; NAD-dependent protein deacetylase/lipoamidase sirtuin 4: sirt4; NAD-dependent protein deacetylase sirtuin 5: sirt5, 109647853; NAD-dependent protein deacetylase sirtuin 6: sirt6; NAD-dependent protein deacetylase sirtuin 7: sirt7.
- Nicotinamide D-ribonucleotide <=> Nicotinamide. Nicotinamide D-ribonucleotide + Diphosphate <=> Nicotinamide + 5-Phospho-alpha-D-ribose 1-diphosphate (R01271, EC 2.4.2.12). Catalysed by nicotinamide phosphoribosyltransferase: nampt1 (109632705), nampt2 (109640359).
- Nicotinamide D-ribonucleotide => Nicotinamide-beta-riboside. Nicotinamide D-ribonucleotide + H2O <=> Nicotinamide-beta-riboside + Orthophosphate (R02323, EC 3.1.3.5). Catalysed by 5'-nucleotidase: nt5e.
- Nicotinamide-beta-riboside <=> Nicotinamide. Nicotinamide-beta-riboside + Orthophosphate <=> Nicotinamide + alpha-D-Ribose 1-phosphate (R02294, EC 2.4.2.1). Catalysed by purine-nucleoside phosphorylase: pnp4a.

Modules complete in this genome:
- NAD biosynthesis, tryptophan => quinolinate => NAD (M00912)
